L-cysteine biosynthesis in Hypocryptadius cinnamomeus

Class: Amino-acid biosynthesis. Proteins placed by automatic annotation (unreviewed entries).

Sub-pathway: L-cysteine from L-homocysteine and L-serine
Step 1 of 2: cystathionine beta-synthase (EC 4.2.1.22). Genes: Cbs_3 (HYPCIN_R02686, A0A7L2QFP6)
  L-homocysteine + L-serine = L,L-cystathionine + H2O [RHEA:10112]

Not placed at a step:
Other members. Genes: Cth (HYPCIN_R13843, A0A7L2QIJ8)
